Tetracycline biosynthesis in Mycobacterium senriense
Subsystem of 2775496.3 (emmamglass/ProbioticsAndWomensHealth), a genome-scale metabolic model of Mycobacterium senriense. It holds 3 reactions and 3 genes.
The model file names no subsystems; reactions are grouped by the subsystem or pathway that their identifiers have in BiGG, VMH, KEGG or MetaCyc, so a group may be only a fragment of its pathway.
Identifiers like msa:Mycsm_04325 are KEGG genes, often of other species, which seem to stand in for this genome's matching genes.

reaction | equation | compartment | EC | gene rule | PMID
rxn16051_c: S-adenosyl-L-methionine:pretetramid C-methyltransferase | 1,3,10,11,12-pentahydroxytetracene-2-carboxamide + S-Adenosyl-L-methionine => 6-Methylpretetramide + S-Adenosyl-homocysteine + H+ | cytosol | 2.1.1.-, 2.1.1.M31 | msa:Mycsm_04325 | -
rxn14053_c: 6-methylpretetramide,NADPH:oxygen oxidoreductase (4-hydroxylating) | NADPH + O2 + H+ + 6-Methylpretetramide => 4-Hydroxy-6-methylpretetramide + H2O + NADP | cytosol | 1.14.-.-, 1.14.13.232 | ag:AAZ78329 | -
rxn07132_c: rxn07132 | 18-Carbamoyl-3,5,7,9,11,13,15,17-octaoxo-octadecanoyl-[acp] + NADH + H+ <=> 18-Carbamoyl-9-hydroxy-3,5,7,11,13,15,17-octaoxo-octadecanoyl-[acp] + NAD | cytosol | 1.1.1.- | sco:SCO5086 | -

Genes: msa:Mycsm_04325, sco:SCO5086, ag:AAZ78329